Nucleotide excision repair - Klebsiella michiganensis E718
KEGG pathway koe03420
Organism: Klebsiella michiganensis E718 (Prokaryotes > Bacteria > Enterobacteria > Klebsiella)
Derived from the reference map by orthology, which does not show that the pathway is active here.
Class: Genetic Information Processing > Replication and repair

Nucleotide excision repair (NER) is a mechanism to recognize and repair bulky DNA damage caused by compounds, environmental carcinogens, and exposure to UV-light. In humans hereditary defects in the NER pathway are linked to at least three diseases: xeroderma pigmentosum (XP), Cockayne syndrome (CS), and trichothiodystrophy (TTD). The repair of damaged DNA involves at least 30 polypeptides within two different sub-pathways of NER known as transcription-coupled repair (TCR-NER) and global genome repair (GGR-NER). TCR refers to the expedited repair of lesions located in the actively transcribed strand of genes by RNA polymerase II (RNAP II). In GGR-NER the first step of damage recognition involves XPC-hHR23B complex together with XPE complex (in prokaryotes, uvrAB complex). The following steps of GGR-NER and TCR-NER are similar.

## Genes
  A225_2333: Transcription-repair coupling factor [K03723; EC 5.6.2.4]
  A225_0334: Excinuclease ABC subunit A [K03701]
  A225_1816: Excinuclease ABC subunit B [K03702]
  A225_3718: Excinuclease ABC subunit C [K03703]
  A225_0185: ATP-dependent DNA helicase UvrD/PcrA [K03657; EC 5.6.2.4]
  A225_0001: DNA polymerase I [K02335; EC 2.7.7.7]
  A225_4273: DNA ligase [K01972; EC 6.5.1.2]
  A225_5669: DNA ligase [K01972; EC 6.5.1.2]
